RNA degradation - Mycetocola spongiae
KEGG pathway mspo03018
Organism: Mycetocola spongiae (Prokaryotes > Bacteria > Actinomycetota > Mycetocola)
The steps and any description are KEGG's general ones. This genome's genes are matched to them by orthology.
Class: Genetic Information Processing > Folding, sorting and degradation

The correct processing, quality control and turnover of cellular RNA molecules are critical to many aspects in the expression of genetic information. In eukaryotes, two major pathways of mRNA decay exist and both pathways are initiated by poly(A) shortening of the mRNA. In the 5' to 3' pathway, this is followed by decapping which then permits the 5' to 3' exonucleolytic degradation of transcripts. In the 3' to 5' pathway, the exosome, a large multisubunit complex, plays a key role. The exosome exists in archaeal cells, too. In bacteria, endoribonuclease E, a key enzyme involved in RNA decay and processing, organizes a protein complex called degradosome. RNase E or R interacts with the phosphate-dependent exoribonuclease polynucleotide phosphorylase, DEAD-box helicases, and additional factors in the RNA-degrading complex.

Genes
eno (KXZ72_13670): phosphopyruvate hydratase [K01689; EC 4.2.1.11]
KXZ72_05110: polyribonucleotide nucleotidyltransferase [K00962; EC 2.7.7.8]
KXZ72_04170: DEAD/DEAH box helicase [K05592; EC 5.6.2.7]
KXZ72_09730: RecQ family ATP-dependent DNA helicase [K03654; EC 5.6.2.4]
recQ (KXZ72_10985): DNA helicase RecQ [K03654; EC 5.6.2.4]
rho (KXZ72_05695): transcription termination factor Rho [K03628]
KXZ72_05010: ribonuclease J [K12574; EC 3.1.-.-]
dnaK (KXZ72_10185): molecular chaperone DnaK [K04043]
groL (KXZ72_12650): chaperonin GroEL [K04077; EC 5.6.1.7]
KXZ72_12520: RNA degradosome polyphosphate kinase [K00937; EC 2.7.4.1]
KXZ72_09860: CCA tRNA nucleotidyltransferase [K00970; EC 2.7.7.19]
